One subsystem of EMBL GEMs Deinococcus marmoris DSM 12784, a genome-scale metabolic model of Deinococcus marmoris DSM 12784: 7 reactions and 4 genes.
The model file names no subsystems; reactions are grouped by the subsystem or pathway that their identifiers have in BiGG, VMH, KEGG or MetaCyc, so a group may be only a fragment of its pathway.

1. Murein D,D-carboxypeptidase (murein5p3p) (periplasm), EC 3.4.16.4
   H2O + Two linked disacharide pentapeptide and tripeptide murein units (uncrosslinked, middle of chain) → D-Alanine + Two linked disacharide tetrapeptide and tripeptide murein units (uncrosslinked, middle of chain)  (periplasm)
   Genes: WP_029484550.1

2. Murein polymerizing transglycosylase
   2 Undecaprenyl-diphospho-N-acetylmuramoyl-(N-acetylglucosamine)-L-ala-D-glu-meso-2,6-diaminopimeloyl-D-ala-D-ala [cytosol] → 2 H+ [cytosol] + 2 Undecaprenyl diphosphate [cytosol] + Two linked disacharide pentapeptide murein units (uncrosslinked, middle of chain) [periplasm]
   Genes: WP_029480786.1 or WP_029481023.1

3. Murein crosslinking transpeptidase 1A:(A2pm->D-ala) (periplasm)
   Two linked disacharide pentapeptide murein units (uncrosslinked, middle of chain) → D-Alanine + Two disacharide linked murein units, pentapeptide crosslinked tetrapeptide (A2pm->D-ala) (middle of chain)  (periplasm)
   Genes: WP_051655421.1

4. Murein D,D-carboxypeptidase (murein5px4p) (periplasm), EC 3.4.16.4
   H2O + Two disacharide linked murein units, pentapeptide crosslinked tetrapeptide (A2pm->D-ala) (middle of chain) → D-Alanine + Two disacharide linked murein units, tetrapeptide corsslinked tetrapeptide (A2pm->D-ala) (middle of chain)  (periplasm)
   Genes: WP_029484550.1

5. Murein crosslinking transpeptidase 1B:(A2pm->A2pm) (periplasm)
   Two linked disacharide pentapeptide murein units (uncrosslinked, middle of chain) → D-Alanyl-D-alanine + Two disacharide linked murein units, pentapeptide corsslinked tripeptide (A2pm->A2pm) (middle of chain)  (periplasm)
   Genes: WP_051655421.1

6. Murein D,D-carboxypeptidase (murein5p5p) (periplasm), EC 3.4.16.4
   H2O + Two linked disacharide pentapeptide murein units (uncrosslinked, middle of chain) → D-Alanine + Two linked disacharide pentapeptide and tetrapeptide murein units (uncrosslinked, middle of chain)  (periplasm)
   Genes: WP_029484550.1

7. Murein D,D-carboxypeptidase (murein5p4p) (periplasm), EC 3.4.16.4
   H2O + Two linked disacharide pentapeptide and tetrapeptide murein units (uncrosslinked, middle of chain) → D-Alanine + Two linked disacharide tetrapeptide murein units (uncrosslinked, middle of chain)  (periplasm)
   Genes: WP_029484550.1

Genes: WP_051655421.1, WP_029484550.1, WP_029480786.1, WP_029481023.1

Subsystem: Murein Biosynthesis